Organism: Streptomyces griseoruber. Proteins placed by automatic annotation (unreviewed entries).

Member: ethanolamine ammonia-lyase (EC 4.3.1.7). Genes: eutB (AQJ64_29415, A0A117R9Z7)
  ethanolamine = acetaldehyde + NH4(+) [RHEA:15313]

Pathway: ethanolamine degradation (amine and polyamine degradation) in Streptomyces griseoruber.
